Terpenoid backbone biosynthesis in Lachnospiraceae bacterium 2 1 58FAA
Subsystem of AGORA2 Lachnospiraceae bacterium 2 1 58FAA, a genome-scale metabolic model of Lachnospiraceae bacterium 2 1 58FAA, version 2.01. It holds 14 reactions and 10 genes.
Reactions are grouped by the subsystem they have in other AGORA2 strains.

- Glyceraldehyde 3-phosphate + proton + Pyruvate -> Carbon dioxide + 1-deoxy-D-xylulose 5-phosphate in the cytoplasm. 1-deoxy-D-xylulose 5-phosphate synthase (EC 4.1.3.37), encoded by HMPREF0991_RS14765 or HMPREF0991_RS15185. MetaNetX MNXR55306.
- 1-deoxy-D-xylulose 5-phosphate + proton + Nicotinamide adenine dinucleotide phosphate - reduced <-> 2-C-methyl-D-erythritol 4-phosphate + Nicotinamide adenine dinucleotide phosphate in the cytoplasm. 1-deoxy-D-xylulose reductoisomerase, reversible (EC 1.1.1.267), encoded by HMPREF0991_RS11500. MetaNetX MNXR1818.
- 2-C-methyl-D-erythritol 4-phosphate + CTP + proton -> 4-(cytidine 5-diphospho)-2-C-methyl-D-erythritol + Diphosphate in the cytoplasm. 2-C-methyl-D-erythritol 4-phosphate cytidylyltransferase (EC 2.7.7.60), encoded by HMPREF0991_RS11935. MetaNetX MNXR69431.
- 4-(cytidine 5-diphospho)-2-C-methyl-D-erythritol + ATP -> 2-phospho-4-(cytidine 5-diphospho)-2-C-methyl-D-erythritol + ADP + proton in the cytoplasm. 4-(cytidine 5-diphospho)-2-C-methyl-D-erythritol kinase (EC 2.7.1.148), encoded by HMPREF0991_RS02150. MetaNetX MNXR1102.
- 2-phospho-4-(cytidine 5-diphospho)-2-C-methyl-D-erythritol -> 2-C-methyl-D-erythritol 2,4-cyclodiphosphate + CMP in the cytoplasm. 2-C-methyl-D-erythritol 2,4-cyclodiphosphate synthase (EC 4.6.1.12), encoded by HMPREF0991_RS00895. MetaNetX MNXR3474.
- 2-C-methyl-D-erythritol 2,4-cyclodiphosphate + Nicotinamide adenine dinucleotide - reduced -> 1-hydroxy-2-methyl-2-(E)-butenyl 4-diphosphate + Water + Nicotinamide adenine dinucleotide in the cytoplasm. 2C-methyl-D-erythritol 2,4 cyclodiphosphate dehydratase (EC 1.17.7.1), encoded by HMPREF0991_RS01030. MetaNetX MNXR55700.
- 1-hydroxy-2-methyl-2-(E)-butenyl 4-diphosphate + proton + Nicotinamide adenine dinucleotide - reduced -> Dimethylallyl diphosphate + Water + Nicotinamide adenine dinucleotide in the cytoplasm. 1-hydroxy-2-methyl-2-(E)-butenyl 4-diphosphate reductase (dmpp) (EC 1.17.1.2), encoded by HMPREF0991_RS07305 or HMPREF0991_RS07310. MetaNetX MNXR68731.
- 1-hydroxy-2-methyl-2-(E)-butenyl 4-diphosphate + proton + Nicotinamide adenine dinucleotide phosphate - reduced <-> Dimethylallyl diphosphate + Water + Nicotinamide adenine dinucleotide phosphate in the cytoplasm. 4-hydroxy-3-methylbut-2-enyl diphosphate reductase (NADP), reversible (EC 1.17.1.2), encoded by HMPREF0991_RS07310 or HMPREF0991_RS07305. MetaNetX MNXR71767.
- 1-hydroxy-2-methyl-2-(E)-butenyl 4-diphosphate + proton + Nicotinamide adenine dinucleotide - reduced -> Water + Isopentenyl diphosphate + Nicotinamide adenine dinucleotide in the cytoplasm. 1-hydroxy-2-methyl-2-(E)-butenyl 4-diphosphate reductase (ipdp) (EC 1.17.1.2), encoded by HMPREF0991_RS07305 or HMPREF0991_RS07310. MetaNetX MNXR55660.
- 2-trans,6-trans,10-trans-geranylgeranyl diphosphate(3-) + Isopentenyl diphosphate -> all-trans-Pentaprenyl diphosphate + Diphosphate in the cytoplasm. geranylgeranyltranstransferase (EC 2.5.1.81), encoded by HMPREF0991_RS07195. MetaNetX MNXR71442.
- Isopentenyl diphosphate + all-trans-Pentaprenyl diphosphate -> all-trans-Hexaprenyl diphosphate + Diphosphate in the cytoplasm. trans-pentaprenyltranstransferase (EC 2.5.1.90), encoded by HMPREF0991_RS07195. MetaNetX MNXR74519.
- all-trans-Hexaprenyl diphosphate + Isopentenyl diphosphate -> all-trans-Heptaprenyl diphosphate + Diphosphate in the cytoplasm. trans-hexaprenyltranstransferase (EC 2.5.1.30), encoded by unknown gene and HMPREF0991_RS07195. MetaNetX MNXR69238.
- all-trans-Heptaprenyl diphosphate + Isopentenyl diphosphate -> all-trans-Octaprenyl diphosphate + Diphosphate in the cytoplasm. all-trans-Heptaprenyltransferase (EC 2.5.1.90), no gene assigned. MetaNetX MNXR74518.
- 1-hydroxy-2-methyl-2-(E)-butenyl 4-diphosphate + proton + Nicotinamide adenine dinucleotide phosphate - reduced -> Water + Isopentenyl diphosphate + Nicotinamide adenine dinucleotide phosphate in the cytoplasm. isopentenyl-diphosphateNAD(P)+ oxidoreductase (EC 1.17.1.2), encoded by HMPREF0991_RS07305 or HMPREF0991_RS07310. MetaNetX MNXR57060.